A KEGG organism pathway
Organism: Pseudoalteromonas carrageenovora (Prokaryotes > Bacteria > other Gammaproteobacteria > Pseudoalteromonas)
Derived from the reference map by orthology, which does not show that the pathway is active here.

Genes
  PC2016_3328: ornithine decarboxylase [K01581; EC 4.1.1.17]
  PC2016_0551: ubiquinol-cytochrome c reductase iron-sulfur subunit [K00411; EC 7.1.1.8]

Name of this pathway: Efferocytosis - Pseudoalteromonas carrageenovora
KEGG pathway pcar04148
Class: Cellular Processes > Transport and catabolism
